# Morphine addiction - Dipodomys ordii (Ord's kangaroo rat)
KEGG pathway dord05032
Organism: Dipodomys ordii (Ord's kangaroo rat) (Eukaryotes > Animals > Mammals > Rodents)
Derived from the reference map by orthology, which does not show that the pathway is active here.
Class: Human Diseases > Substance dependence

[Interactions and regulation (reference wiring, genes placed by orthology)]
4-Aminobutanoate activates Gabra2 group (Gabra2, Gabra4, Gabra5, Gabra3, Gabra1, Gabra6, Gabrb1, Gabrb3, Gabrb2, Gabrg1, Gabrg3, Gabrg2, Gabrd, Gabre, Gabrq, Gabrp, Gabrr2, Gabrr1, Gabrr3) and Gabbr2/Gabbr1.
Gabbr2/Gabbr1 activates Gnai1 group (Gnai1, Gnai2, Gnai3, Gnao1, Gnb1, Gnb2, Gnb3, Gnb5, Gng2, Gng3, Gng4, Gng5, Gng7, Gng8, Gng10, Gng11, Gng12, Gng13, Gngt1, Gngt2, 105983978 [GNG5], 105999255 [GNG12]).
Gnai1 group activates Kcnj6.
Morphine sulfate (USP)/Morphine hydrochloride hydrate (JP19)/Morphine (BAN) activates Oprm1.
Oprm1 activates Gnai1 group.
Gnai1 group activates Kcnj3 group (Kcnj3, Kcnj6, Kcnj9, Kcnj5).
Gnai1 group inhibits Adcy1 group (Adcy1, Adcy2, Adcy3, Adcy4, Adcy5, Adcy6, Adcy7, Adcy8, Adcy9) and Cacna1a/Cacna1b.
Adcy1 group activates 3',5'-Cyclic AMP.
3',5'-Cyclic AMP activates Prkacb/Prkaca.
Grk3 group (Grk3, Grk2, Grk6, Grk5, Grk4) activates Oprm1 by phosphorylation.
Oprm1 activates Gnas/105991667 [GNAS].
Gnai1 group activates Adcy1 group.
Prkacb/Prkaca activates Gnai1 group by phosphorylation.
Gnas/105991667 [GNAS] activates Adcy1 group.
Dopamine activates Drd1.
Drd1 activates Gnas/105991667 [GNAS].
Arrb2/Arrb1 binds Oprm1.
Prkca/Prkcb/Prkcg activates Adcy1 group.
Prkca/Prkcb/Prkcg activates Gnai1 group by phosphorylation.
Adenosine activates Adora1.

[Genes]
Grk3 (105984177): beta-adrenergic receptor kinase 2 [K00910; EC 2.7.11.15]
Grk2 (105989215): beta-adrenergic receptor kinase 1 isoform X1 [K00910; EC 2.7.11.15]
Prkca (106003156): protein kinase C alpha type [K02677; EC 2.7.11.13]
Drd1 (105985495): dopamine receptor D1 [K04144]
Oprm1 (105993657): mu-type opioid receptor [K04215]
Adora1 (105986458): adenosine receptor A1 [K04265]
Cacna1a (105999228): voltage-dependent P/Q-type calcium channel subunit alpha-1A [K04344]
Prkacb (105987133): cAMP-dependent protein kinase catalytic subunit beta isoform X1 [K04345; EC 2.7.11.11]
Prkaca (105999274): cAMP-dependent protein kinase catalytic subunit alpha [K04345; EC 2.7.11.11]
Gng12 (105988759): guanine nucleotide-binding protein G(I)/G(S)/G(O) subunit gamma-12 [K04347]
105999255: guanine nucleotide-binding protein G(I)/G(S)/G(O) subunit gamma-12 [K04347]
Arrb2 (105983478): beta-arrestin-2 isoform X1 [K04439]
Arrb1 (105984041): beta-arrestin-1 isoform X1 [K04439]
Gnao1 (105994456): guanine nucleotide-binding protein G(o) subunit alpha [K04534]
Gnb1 (105999584): guanine nucleotide-binding protein G(I)/G(S)/G(T) subunit beta-1 [K04536]
Gnb2 (105997382): guanine nucleotide-binding protein G(I)/G(S)/G(T) subunit beta-2 [K04537]
Gnb5 (105981056): guanine nucleotide-binding protein subunit beta-5 [K04539]
Gng3 (105995510): guanine nucleotide-binding protein G(I)/G(S)/G(O) subunit gamma-3 [K04540]
Gng4 (105984475): guanine nucleotide-binding protein G(I)/G(S)/G(O) subunit gamma-4 [K04541]
105983978: guanine nucleotide-binding protein G(I)/G(S)/G(O) subunit gamma-5 [K04542]
Gng5 (105987029): guanine nucleotide-binding protein G(I)/G(S)/G(O) subunit gamma-5 [K04542]
Gng7 (105990399): guanine nucleotide-binding protein G(I)/G(S)/G(O) subunit gamma-7 [K04543]
Gng8 (105998082): guanine nucleotide-binding protein G(I)/G(S)/G(O) subunit gamma-8 [K04544]
Gng10 (105990783): guanine nucleotide-binding protein G(I)/G(S)/G(O) subunit gamma-10 [K04545]
Gng11 (105992918): guanine nucleotide-binding protein G(I)/G(S)/G(O) subunit gamma-11 [K04546]
Gng13 (105982041): guanine nucleotide-binding protein G(I)/G(S)/G(O) subunit gamma-13 [K04547]
Gngt1 (105992930): guanine nucleotide-binding protein G(T) subunit gamma-T1 [K04548]
Gngt2 (106003014): guanine nucleotide-binding protein G(I)/G(S)/G(O) subunit gamma-T2 [K04549]
Gabbr2 (105990765): gamma-aminobutyric acid type B receptor [K04615]
Gabbr1 (105997004): gamma-aminobutyric acid type B receptor [K04615]
Gnai1 (105992957): guanine nucleotide-binding protein G(i) subunit alpha [K04630]
Gnai2 (105994573): guanine nucleotide-binding protein G(i) subunit alpha [K04630]
Gnai3 (105997470): guanine nucleotide-binding protein G(i) subunit alpha [K04630]
Gnas (105991666): guanine nucleotide-binding protein G(s) subunit alpha isoform X1 [K04632]
105991667: neuroendocrine secretory protein 55-like [K04632]
Cacna1b (105995560): voltage-dependent N-type calcium channel subunit alpha-1B [K04849]
Kcnj3 (105994631): potassium inwardly-rectifying channel subfamily J member 3 [K04997]
Kcnj5 (105980699): potassium inwardly-rectifying channel subfamily J member 5 [K04999]
Kcnj6 (105994066): potassium inwardly-rectifying channel subfamily J member 6 [K05000]
Kcnj9 (105996537): potassium inwardly-rectifying channel subfamily J member 9 [K05002]
Gabra2 (105980220): gamma-aminobutyric acid receptor subunit alpha [K05175]
Gabra4 (105980229): gamma-aminobutyric acid receptor subunit alpha [K05175]
Gabra5 (105982413): gamma-aminobutyric acid receptor subunit alpha [K05175]
Gabra3 (105992867): gamma-aminobutyric acid receptor subunit alpha [K05175]
Gabra1 (105994968): gamma-aminobutyric acid receptor subunit alpha [K05175]
Gabra6 (105994969): gamma-aminobutyric acid receptor subunit alpha [K05175]
Gabrb1 (105980221): gamma-aminobutyric acid receptor subunit beta [K05181]
Gabrb3 (105982429): gamma-aminobutyric acid receptor subunit beta [K05181]
Gabrb2 (105994984): gamma-aminobutyric acid receptor subunit beta [K05181]
Gabrd (106000245): gamma-aminobutyric acid receptor subunit delta [K05184]
Gabre (105992869): gamma-aminobutyric acid receptor subunit epsilon [K05185]
Gabrg1 (105980234): gamma-aminobutyric acid receptor subunit gamma [K05186]
Gabrg3 (105982435): gamma-aminobutyric acid receptor subunit gamma [K05186]
Gabrg2 (105994965): gamma-aminobutyric acid receptor subunit gamma [K05186]
Gabrp (105994973): gamma-aminobutyric acid receptor subunit pi [K05189]
Gabrr2 (105985939): gamma-aminobutyric acid receptor subunit rho [K05190]
Gabrr1 (105985941): gamma-aminobutyric acid receptor subunit rho [K05190]
Gabrr3 (105991468): gamma-aminobutyric acid receptor subunit rho [K05190]
Gabrq (105992832): gamma-aminobutyric acid receptor subunit theta [K05192]
Gnb3 (105991079): guanine nucleotide-binding protein G(I)/G(S)/G(T) subunit beta-3 [K07825]
Gng2 (105982679): guanine nucleotide-binding protein G(I)/G(S)/G(O) subunit gamma-2 [K07826]
Adcy1 (105998287): adenylate cyclase type 1 [K08041; EC 4.6.1.1]
Adcy2 (105983849): adenylate cyclase type 2 [K08042; EC 4.6.1.1]
Adcy3 (105983683): adenylate cyclase type 3 isoform X1 [K08043; EC 4.6.1.1]
Adcy4 (105992475): adenylate cyclase type 4 [K08044; EC 4.6.1.1]
Adcy5 (105987907): adenylate cyclase type 5 [K08045; EC 4.6.1.1]
Adcy6 (105987548): adenylate cyclase type 6 [K08046; EC 4.6.1.1]
Adcy7 (105994440): adenylate cyclase type 7 isoform X1 [K08047; EC 4.6.1.1]
Adcy8 (105992323): adenylate cyclase type 8 isoform X1 [K08048; EC 4.6.1.1]
Adcy9 (105981874): adenylate cyclase type 9 [K08049; EC 4.6.1.1]
Grk6 (105985444): G protein-coupled receptor kinase 6 [K08291; EC 2.7.11.16]
Grk5 (105989778): G protein-coupled receptor kinase 5 [K08291; EC 2.7.11.16]
Grk4 (105991273): G protein-coupled receptor kinase 4 [K08291; EC 2.7.11.16]
Pde4b (105988855): cAMP-specific 3',5'-cyclic phosphodiesterase 4B isoform X1 [K13293; EC 3.1.4.53]
Pde4d (105992411): cAMP-specific 3',5'-cyclic phosphodiesterase 4D isoform X1 [K13293; EC 3.1.4.53]
Pde4a (105999068): cAMP-specific 3',5'-cyclic phosphodiesterase 4A [K13293; EC 3.1.4.53]
Pde3b (105999173): cGMP-inhibited 3',5'-cyclic phosphodiesterase B [K13296; EC 3.1.4.17]
Pde11a (105994507): dual 3',5'-cyclic-AMP and -GMP phosphodiesterase 11A [K13298; EC 3.1.4.17, 3.1.4.35]
Pde1a (105996524): calcium/calmodulin-dependent 3',5'-cyclic nucleotide phosphodiesterase 1A [K13755; EC 3.1.4.17]
Pde1b (105997936): calcium/calmodulin-dependent 3',5'-cyclic nucleotide phosphodiesterase 1B [K13755; EC 3.1.4.17]
Pde1c (105999983): calcium/calmodulin-dependent 3',5'-cyclic nucleotide phosphodiesterase 1C [K13755; EC 3.1.4.17]
Slc32a1 (105981614): solute carrier family 32 (vesicular inhibitory amino acid transporter) [K15015]
Pde2a (105984057): cGMP-dependent 3',5'-cyclic phosphodiesterase isoform X1 [K18283; EC 3.1.4.17]
Pde7b (105993529): cAMP-specific 3',5'-cyclic phosphodiesterase 7B [K18436; EC 3.1.4.53]
Pde7a (105999464): high affinity cAMP-specific 3',5'-cyclic phosphodiesterase 7A isoform X1 [K18436; EC 3.1.4.53]
Pde8a (105982288): high affinity cAMP-specific and IBMX-insensitive 3',5'-cyclic phosphodiesterase 8A [K18437; EC 3.1.4.53]
Pde8b (105985398): high affinity cAMP-specific and IBMX-insensitive 3',5'-cyclic phosphodiesterase 8B [K18437; EC 3.1.4.53]
Pde10a (105991796): cAMP and cAMP-inhibited cGMP 3',5'-cyclic phosphodiesterase 10A [K18438; EC 3.1.4.17, 3.1.4.35]
Prkcb (105981822): protein kinase C beta type [K19662; EC 2.7.11.13]
Prkcg (105994311): protein kinase C gamma type isoform X1 [K19663; EC 2.7.11.13]
